Fluorobenzoate degradation in Neurospora crassa (strain ATCC 24698 / 74-OR23-1A / CBS 708.71 / DSM 1257 / FGSC 987)
Subsystem of Path2Models BMID000000140971, a genome-scale metabolic model of Neurospora crassa (strain ATCC 24698 / 74-OR23-1A / CBS 708.71 / DSM 1257 / FGSC 987). It holds 2 reactions and 3 genes.
The model assigns no subsystems; reactions are grouped by the KEGG pathway of their KEGG reaction, so a group may be only a fragment of its pathway. Arrows are two-way because the pipeline did not curate directions.

1. 4-fluorocatechol:oxygen 1,2-oxidoreductase (MNXR44384_i), EC 1.13.11.1
   2 H(+) + 3-Fluoro-cis,cis-muconate <=> dioxygen + 4-Fluorocatechol  (intracellular)
   Genes: NCU00055

2. 4-fluoromuconolactone lactonohydrolase (MNXR60665_i), EC 3.1.1.45
   H2O + 4-Fluoromuconolactone <=> 2 H(+) + maleylacetate + fluoride  (intracellular)
   Genes: NCU09600 or NCU09656

Genes: NCU00055, NCU09600, NCU09656